Organism: Edaphosphingomonas fennica. Proteins placed by automatic annotation (unreviewed entries).

Member: dTDP-4-dehydrorhamnose 3,5-epimerase (EC 5.1.3.13). Genes: rfbC (CV103_03645, A0A2T4I6C4)
  dTDP-4-dehydro-6-deoxy-alpha-D-glucose = dTDP-4-dehydro-beta-L-rhamnose [RHEA:16969]
Member: dTDP-4-dehydrorhamnose reductase (EC 1.1.1.133). Genes: rfbD (CV103_03640, A0A2T4I669)
  dTDP-beta-L-rhamnose + NADP(+) = dTDP-4-dehydro-beta-L-rhamnose + NADPH + H(+) [RHEA:21796]

Pathway: dTDP-L-rhamnose biosynthesis (carbohydrate biosynthesis) in Edaphosphingomonas fennica.
